Organism: Alkalicoccus daliensis. Proteins placed by automatic annotation (unreviewed entries).

Sub-pathway: NH(3) and pyruvate from L-alanine
Step 1 of 1: alanine dehydrogenase (EC 1.4.1.1). Genes: SAMN04488053_102195 (A0A1H0CQX0), SAMN04488053_10552 (A0A1H0FRD7)
  L-alanine + NAD(+) + H2O = pyruvate + NH4(+) + NADH + H(+) [RHEA:18405]

Pathway: L-alanine degradation via dehydrogenase pathway (amino-acid degradation) in Alkalicoccus daliensis.
